Cell cycle organisation > DNA replication > telomere replication > telomerase ribonucleoprotein complex > associated TERT:POT-interacting component ARM
Fragaria vesca, MapMan bin assignment (PLAZA 5.0)

Identifier: 13.2.5.1.3
Parent bin: Cell cycle organisation > DNA replication > telomere replication > telomerase ribonucleoprotein complex

Genes assigned to this bin (1):
- FvH4_2g06790
